Organism: Suttonella ornithocola. Proteins placed by automatic annotation (unreviewed entries).

Other members. Genes: lspA (NCTC13337_00749, A0A380MQL0)

Pathway: lipoprotein biosynthesis (signal peptide cleavage) (protein modification) in Suttonella ornithocola.
